Organism: Glycine max
Source: MapMan bin assignment (PLAZA 5.0)

Genes assigned to this bin (2):
- LOC100806175 (probable ubiquitin conjugation factor E4)
- LOC100811444 (probable ubiquitin conjugation factor E4)

MapMan bin: Protein homeostasis > ubiquitin-proteasome system > membrane-associated protein degradation > ER-associated protein degradation (ERAD) > substrate processing > E4 multiubiquitination enzyme (UFD2)
Identifier: 19.2.4.2.3.1
Parent bin: Protein homeostasis > ubiquitin-proteasome system > membrane-associated protein degradation > ER-associated protein degradation (ERAD) > substrate processing
